starch degradation II

Organism: Capsella grandiflora
Source: CgrandifloraCyc enzyme list, placed on PMN pathways by enzyme name (computationally predicted pathway/genome database)

Identifier: PWY-6724
Synonyms: starch mobilization in chloroplast stroma; transitory starch degradation in chloroplast stroma; starch degradation in chloroplast stroma
Pathway class: Starch Degradation
Linked pathways: starch -> starch biosynthesis; D-GLUCOSE -> to cytosol -> sucrose biosynthesis I (from photosynthesis)
Evidence in the reference record: computational, experimental
References: PMID 12508068, 10907795, 15286293, 20443193, 11468361, 9750347, 9761796, 11359613, 12508060, 10652124, 20192737, 17631522, 20018599, 19141707

Summary (from the reference record of this pathway):
General Background Plants accumulate and mobilize starch in both photosynthetic tissue (leaves) and non-photosynthetic storage tissues (such as tuber and seed endosperm). In leaves, starch is synthesized during the light period and is degraded during the dark period. In storage tissues, starch is degraded during tuber sprouting and seed germinating. Except for seed endosperm where starch degradation occurs in an acellular tissue, starch degradation generally occurs in the plastids (chloroplast of leaves and amyloplast of tubers) where starch accumulates. Isoforms of the starch degradation enzymes are also found and in many cases abundant in extra-plastidic subcellular locations in leaves and tubers. Their physiological functions are not well understood [PMID 20192737]. About This Pathway In leaves, starch biosynthesis leads to the formation of granules in the chloroplast stroma during the light period and the granules are degraded during the dark period. The starch granules have very complex structures. Starch is composed of two different polyglucan chains, amylopectins and α-amyloses. The amylopectin chains form double helices that are tightly packed in layers of crystalline lamellae. Starch degradation must proceed from the outside of these granules and requires the disruption of the tight association between amylopectin chains [PMID 20192737]. Recent work has helped to reveal multiple enzymes that are involved in making the exterior polyglucan chains on the starch polymers more accessible to hydrolytic degradation. Notably, in Arabidopsis two enzymes, glucan, water dikinase (GWD) [PMID 16914145, 17666166] and phosphoglucan, water dikinase (PWD) [PMID 15686522, 15618411] sequentially catalyze the addition of phosphate to the C6 and then the C3 residues of glucosyl residues in the amylopectin chains to move them from an insoluble to a soluble state [PMID 19325165, 20192737]. The SEX4 glucan phosphatase can help to make these soluble chains better substrates for the hydrolytic activity of β-amylases by removing the phosphates residues [PMID 20192737]. β-amylases such as BAM3 remove maltose units from the α-1,4-linked unbranched chains of the amylopectin. Maltose is then transported out of the chloroplast for inclusion in various cytosolic sugar metabolism pathways. As BAM3 and other chloroplastic β-amylases release maltose from the exposed chains, they eventually encounter branch points introduced by α-1,6-linked glucosyl residues. Glucoses linked in this manner are not substrates for β-amylases so these enzymes cannot act on the exposed chains again until a debranching enzyme, such as isoamylase 3 (ISA3) removes the α-1,6 linkages. Chloroplastic β-amylases can then continue to release maltose units for export. Malto-oligosaccharide chains containing fewer than four glucosyl residues can be acted on by DPE1 or other chloroplastic disproportionating enzymes to release glucose. This glucose is also be transported to the cytosol for use in sugar metabolism [PMID 20192737]. Though it is not depicted in this pathway, Chloroplastic β-amylases enzymes also likey act on any α-1,4-linked-malto-oligosaccharide chains that are free in the stroma that contain at least four glucose residues [PMID 20192737]. In some species, including Chlamydomonas reinhardtii [PMID 17018036]and Oryza sativa (rice) [PMID 18621947], the malto-oligosaccharides may also be broken down to α-D-glucose 1-phosphate by malto-oligosaccharide phosphorylase enzymes (see reaction). Although a chloroplastic enzyme with this activity can be found in Arabidopsis (PHS1), there is no evidence that it actually participates in starch degradation in that species [PMID 15173560]. In general, the potential in planta role of these enzymes in starch degradation remains a matter of on-going debate and investigation [PMID 20192737].

Reactions in order:
1. starch + n ATP + n H2O => a 6-phosphogluco-amylopectin + n AMP + n phosphate (EC 2.7.9.4; RXN-12203)
   no enzyme is linked to this step in the database
2. a 6-phosphogluco-amylopectin + n ATP + n H2O => a 6-phosphogluco-3-phosphogluco-amylopectin + n AMP + n phosphate (EC 2.7.9.5; RXN-12204)
   enzyme: 6-phosphoglucan starch, water dikinase, encoded by Cagra.3924s0015
3. a 6-phosphogluco-3-phosphogluco-amylopectin + n H2O => an exposed unphosphorylated, unbranched malto-oligosaccharide tail on amylopectin + n phosphate (EC 3.1.3; RXN-12277)
   enzyme: 6-phosophogluco-3-phosphogluco-starch phosphatase, encoded by Cagra.1561s0016, Cagra.1889s0008
4. a 6-phosphogluco-amylopectin + n H2O => an exposed unphosphorylated, unbranched malto-oligosaccharide tail on amylopectin + n phosphate (EC 3.1.3; RXN-12276)
   enzyme: 6-phosophogluco-starch phosphatase, encoded by Cagra.1561s0016, Cagra.1889s0008
   follows step 1
5. an exposed unphosphorylated, unbranched malto-oligosaccharide tail on amylopectin + n H2O => maltose + an exposed unphosphorylated, (α-1,6)-branched malto-oligosaccharide tail on amylopectin (EC 3.2.1.2; RXN-12279)
   no enzyme is linked to this step in the database
   follows step 3
6. an exposed unphosphorylated, (α-1,6)-branched malto-oligosaccharide tail on amylopectin + n H2O => amylopectin + n linear malto-oligosaccharide (EC 3.2.1.68; RXN-12280)
   no enzyme is linked to this step in the database
   follows step 7
7. a linear malto-oligosaccharide + H2O => a linear malto-oligosaccharide + maltose (EC 3.2.1.2; RXN-12384)
   no enzyme is linked to this step in the database
8. a glucan + maltotriose <=> a glucan + D-glucopyranose (EC 2.4.1.25; RXN-12391)
   no enzyme is linked to this step in the database
9. an exposed unphosphorylated, unbranched malto-oligosaccharide tail on amylopectin + n H2O => amylopectin + maltose (EC 3.2.1.2; RXN-12278)
   no enzyme is linked to this step in the database
   follows step 3, 4

Genes (3): Cagra.3924s0015, Cagra.1561s0016, Cagra.1889s0008
